Exchange and demand reactions in Ensifer adhaerens Casida A
Subsystem of EMBL GEMs Ensifer adhaerens Casida A, a genome-scale metabolic model of Ensifer adhaerens Casida A. It holds 195 reactions.

Boundary reactions, extracellular space, both ways: D-Glucose; H2O; 2',3'-Cyclic AMP; 2',3'-Cyclic CMP; 2',3'-Cyclic GMP; 2',3'-Cyclic UMP; H+; 2-Phosphoglycolate; D-Glycerate 2-phosphate; L-Leucine; 3'-AMP; 3'-cmp; 3'-GMP; 3 Hydroxyphenylacetic acid; 3-Methylbutanoic acid; 3-Oxoadipate; 3-Phospho-D-glycerate; 3'-UMP; 4-Hydroxybenzaldehyde; 4-Hydroxybenzoate; L-Alanine; 4-Hydroxy-L-threonine; Chloride; 5-Dehydro-D-gluconate; Dextrin; L-Arabinose; Acetoacetate; Acetaldehyde; Acetate; Choline; N-Acetylneuraminate; Cis-Aconitate; Phosphate; Adenosine; Ammonium; Adenine; 2-Oxoglutarate; L-Malate; D-Alanyl-D-alanine; D-Alanine; L-Glutamine; Glycine; L-Threonine; L-Arginine; Allantoin; Maltose; Maltotriose; N-Acetyl-D-glucosamine(anhydrous)N-Acetylmuramic acid; D Arabinose; Fe3+; L-Lysine; Ornithine; L-Aspartate; Arsenite; Arsenate; Potassium; L-Proline; Cellobiose; Methanol; Butanesulfonate; Butanesulfonate; Butyrate (n-C4:0); Benzaldehyde; Benzoate; Calcium; Choline sulfate; Magnesium; Mn2+; Co2+; Zinc; Succinate; Formate; Oxalate; CO2; Cu2+; Cu+; O2; L-Glutamate; Decanoate (n-C10:0); Deoxyribose; 1-deoxy-D-xylulose; Phosphoethanolamine KDO(2)-lipid (A); Ethanolamine; Ethanesulfonate; Ethanesulfonate; Ethanol; H2; Fe2+; Fe-enterobactin; Formamide; Folate; D-Fructose; L-Fucose; Fumarate; Sn-Glycero-3-phosphocholine; Sn-Glycero-3-phospho-1-inositol; Glycerophosphoserine; D-Galactose; L-Galactonate; D-Galactonate; D Galactarate; D-Galactarate; Galactitol; D-Gluconate; D Gluconate; D-Glucuronate; Glycerol 3-phosphate; Glycine betaine; Glycerol 2-phosphate; Glycerol; Guanosine; Guanine; Hydrogen sulfide; Hexanesulfonate; L-Histidine; 4-Hydroxyphenylacetate; Hypoxanthine; Taurine; Isobutyrate; Isocitrate; L-Idonate; L-Isoleucine; Isethionic acid; Isethionate; KDO(2)-lipid IV(A); Lactose; D-Malate; Maltoheptaose; Maltotetraose; Mannotetraose; Two linked disacharide pentapeptide murein units (uncrosslinked, middle of chain); Two disacharide linked murein units, pentapeptide crosslinked tetrapeptide (A2pm->D-ala) (middle of chain); Three disacharide linked murein units (pentapeptide crosslinked tetrapeptide (A2pm->D-ala) tetrapeptide corsslinked tetrapeptide (A2pm->D-ala)) (middle of chain); Two disacharide linked murein units, tetrapeptide corsslinked tetrapeptide (A2pm->D-ala) (middle of chain); Three disacharide linked murein units (tetrapeptide crosslinked tetrapeptide (A2pm->D-ala) & tetrapeptide corsslinked tetrapeptide (A2pm->D-ala)) (middle of chain); Two linked disacharide pentapeptide and tetrapeptide murein units (uncrosslinked, middle of chain); Two linked disacharide tetrapeptide murein units (uncrosslinked, middle of chain); Two linked disacharide tetrapeptide and tripeptide murein units (uncrosslinked, middle of chain); Two linked disacharide pentapeptide and tripeptide murein units (uncrosslinked, middle of chain); Melibiose; L-Methionine; Molybdate; Methanesulfonate; Nitrous oxide; NMN; Nitrite; N Ribosylnicotinamide C11H15N2O5; Nitrate; Nitric oxide; Uridine.
Boundary reactions, extracellular space, both ways: Oxaloacetate; Undecaprenyl diphosphate galactose-rhamnose-mannose-abequose-acetyl; Octanoate (n-C8:0); Orotate; Phenylacetic acid; Phthiocerol dimycocerosate A (Mtb); Propionate (n-C3:0); L-Prolinylglycine; Psicoselysine; Putrescine; Pyruvate; Sulfate; Urate; L-Valine; Raffinose; Spermidine; D-Ribose; L-Rhamnose; Salmochelin-S4; D-Sorbitol; Shikimate; Sulfite; Sulfur; Sucrose; Sulfoacetate; Sulfoacetate; D-Tagatose; D-tartrate; L-tartrate; Tetrathionate; Thiamin; Toluene; Trehalose; Thiosulfate; Uracil; Xanthine; D-Xylose; L-Xylulose.
Boundary reactions, cytosol, leaves the system: 2-Octaprenyl-6-hydroxyphenol; 4-Hydroxy-benzyl alcohol; 5'-deoxyribose; Bis-molybdopterin guanine dinucleotide; Heme O; Lipoate (protein bound); Siroheme.